Pathway: Vancomycin resistance - Mycolicibacterium gilvum PYR-GCK
KEGG pathway mgi01502
Organism: Mycolicibacterium gilvum PYR-GCK (Prokaryotes > Bacteria > Actinomycetota > Mycolicibacterium)
The steps and any description are KEGG's general ones. This genome's genes are matched to them by orthology.
Class: Human Diseases > Drug resistance: antimicrobial

Genes:
- Mflv_1575: peptidase M15D, vanX D-ala-D-ala dipeptidase [K08641; EC 3.4.13.22]
- Mflv_4219: D-alanine--D-alanine ligase [K01921; EC 6.3.2.4]
- Mflv_4934: alanine racemase [K01775; EC 5.1.1.1]
- Mflv_2984: UDP-N-acetylmuramoyl-tripeptide--D-alanyl-D-alanine ligase [K01929; EC 6.3.2.10]
- Mflv_2985: phospho-N-acetylmuramoyl-pentapeptide-transferase [K01000; EC 2.7.8.13]
- Mflv_2988: UDP-N-acetylglucosamine--N-acetylmuramyl-(pentapeptide) pyrophosphoryl-undecaprenol N-acetylglucosamine transferase [K02563; EC 2.4.1.227]
- Mflv_2177: peptidase M15B and M15C, D,D-carboxypeptidase VanY/endolysin [K07260; EC 3.4.17.14]
